L-phenylalanine biosynthesis in Paenibacillus mucilaginosus 3016

Class: Amino-acid biosynthesis. Proteins placed by automatic annotation (unreviewed entries).

Sub-pathway: phenylpyruvate from prephenate
Step 1 of 1: prephenate dehydratase (EC 4.2.1.51). Genes: pheA (PM3016_6037, H6NQG2)
  prephenate + H(+) = 3-phenylpyruvate + CO2 + H2O [RHEA:21648]
